Trehalose biosynthesis in Streptomyces lincolnensis

Class: Glycan biosynthesis. Proteins placed by automatic annotation (unreviewed entries).

Member: trehalose-phosphatase (EC 3.1.3.12). Genes: SLINC_3864 (A0A1B1MBU3)
  alpha,alpha-trehalose 6-phosphate + H2O = alpha,alpha-trehalose + phosphate [RHEA:23420]
Other members. Genes: SLINC_6554 (A0A1B1MJL0)
